L-lysine biosynthesis via DAP pathway in Chryseobacterium pennipullorum

Class: Amino-acid biosynthesis. Proteins placed by automatic annotation (unreviewed entries).

Sub-pathway: (S)-tetrahydrodipicolinate from L-aspartate
Step 1 of 4: homoserine dehydrogenase (EC 1.1.1.3). Genes: DRF67_06290 (A0A3D9B7B7)
  L-homoserine + NAD(+) = L-aspartate 4-semialdehyde + NADH + H(+) [RHEA:15757]
  L-homoserine + NADP(+) = L-aspartate 4-semialdehyde + NADPH + H(+) [RHEA:15761]
Step 1 of 4: aspartate kinase (EC 2.7.2.4). Genes: DRF67_02890 (A0A3D9B713)
  L-aspartate + ATP = 4-phospho-L-aspartate + ADP [RHEA:23776]
Step 1 of 4: aspartate kinase (EC 2.7.2.4); homoserine dehydrogenase (EC 1.1.1.3). Genes: DRF67_08800 (A0A3D9B464)
  L-aspartate + ATP = 4-phospho-L-aspartate + ADP [RHEA:23776]
  L-homoserine + NAD(+) = L-aspartate 4-semialdehyde + NADH + H(+) [RHEA:15757]
  L-homoserine + NADP(+) = L-aspartate 4-semialdehyde + NADPH + H(+) [RHEA:15761]
Step 2 of 4: aspartate-semialdehyde dehydrogenase (EC 1.2.1.11). Genes: asd (DRF67_05100, A0A3D9B6R7)
  L-aspartate 4-semialdehyde + phosphate + NADP(+) = 4-phospho-L-aspartate + NADPH + H(+) [RHEA:24284]
Step 3 of 4: 4-hydroxy-tetrahydrodipicolinate synthase (EC 4.3.3.7). Genes: dapA (DRF67_06555, A0A3D9B5I9)
  L-aspartate 4-semialdehyde + pyruvate = (2S,4S)-4-hydroxy-2,3,4,5-tetrahydrodipicolinate + H2O + H(+) [RHEA:34171]
Step 4 of 4: 4-hydroxy-tetrahydrodipicolinate reductase (EC 1.17.1.8). Genes: dapB (DRF67_11675, A0A3D9B1C0)
  (S)-2,3,4,5-tetrahydrodipicolinate + NADP(+) + H2O = (2S,4S)-4-hydroxy-2,3,4,5-tetrahydrodipicolinate + NADPH + H(+) [RHEA:35331]
  (S)-2,3,4,5-tetrahydrodipicolinate + NAD(+) + H2O = (2S,4S)-4-hydroxy-2,3,4,5-tetrahydrodipicolinate + NADH + H(+) [RHEA:35323]

Sub-pathway: DL-2,6-diaminopimelate from LL-2,6-diaminopimelate
Step 1 of 1: diaminopimelate epimerase (EC 5.1.1.7). Genes: dapF (DRF67_17680, A0A3D9AU41)
  (2S,6S)-2,6-diaminopimelate = meso-2,6-diaminopimelate [RHEA:15393]

Sub-pathway: L-lysine from DL-2,6-diaminopimelate
Step 1 of 1: diaminopimelate decarboxylase (EC 4.1.1.20). Genes: lysA (DRF67_07515, A0A3D9B4D8)
  meso-2,6-diaminopimelate + H(+) = L-lysine + CO2 [RHEA:15101]
